# CLDN20
Organism: Homo sapiens
Evidence: text mining, prediction, high-throughput screens or automatic expansion of pathway diagrams; not curated as such by hand
Identifier: P56880
Protein name: Claudin-20

Text-mined or predicted regulation:
- Transcription factors without a cited paper, each regulates transcription of CLDN20: CTCF, GATA2 [PAZAR, DoRothEA confidence D]